# CDP-diacylglycerol--inositol 3-phosphatidyltransferase (pisy-1, UniProt Q9U2G1)

Organism: Caenorhabditis elegans
EC: 2.7.8.11

## Reactions catalysed
CDP-DG(16:0/16:0) => PI(16:0/16:0)
CDP-DG(16:0/18:1(9Z)) + myo-Inositol => PI(16:0/18:1(9Z)) + Cytidine monophosphate